A KEGG organism pathway
Organism: Bombus huntii (Hunt bumble bee) (Eukaryotes > Animals > Insects > Hymenoptera)
Projected from a reference pathway through KEGG orthologs, so not all of it need apply to this organism.

[Genes]
  126870984: beta-galactosidase-like [K12309; EC 3.2.1.23]
  126865596: beta-hexosaminidase subunit beta-like [K12373; EC 3.2.1.52]
  Hexo1 (126865906): chitooligosaccharidolytic beta-N-acetylglucosaminidase [K12373; EC 3.2.1.52]
  126869132: hexosaminidase D-like [K14459; EC 3.2.1.52]
  126873219: hexosaminidase D-like [K14459; EC 3.2.1.52]
  fdl (126865423): probable beta-hexosaminidase fdl isoform X1 [K20730; EC 3.2.1.52]
  alpha-Man-IIb (126874593): alpha-mannosidase 2 [K01191; EC 3.2.1.24]
  LManII (126867465): lysosomal alpha-mannosidase isoform X1 [K12311; EC 3.2.1.24]
  beta-Man (126871998): beta-mannosidase [K01192; EC 3.2.1.25]
  ENGase (126866405): uncharacterized protein LOC126866405 [K01227; EC 3.2.1.96]
  Fuca (126872148): alpha-L-fucosidase [K01206; EC 3.2.1.51]
  126874524: N(4)-(Beta-N-acetylglucosaminyl)-L-asparaginase [K01444; EC 3.5.1.26]
  126874840: lysosomal acid glucosylceramidase-like isoform X1 [K01201; EC 3.2.1.45]
  126874967: lysosomal acid glucosylceramidase-like [K01201; EC 3.2.1.45]

Name of this pathway: Other glycan degradation - Bombus huntii (Hunt bumble bee)
KEGG pathway bhun00511
Class: Metabolism > Glycan biosynthesis and metabolism
